1-deoxy-D-xylulose 5-phosphate biosynthesis in Vitreimonas silvestris

Class: Metabolic intermediate biosynthesis. Proteins placed by automatic annotation (unreviewed entries).

Sub-pathway: 1-deoxy-D-xylulose 5-phosphate from D-glyceraldehyde 3-phosphate and pyruvate
Step 1 of 1: 1-deoxy-D-xylulose-5-phosphate synthase (EC 2.2.1.7). Genes: dxs (DSM104635_02522, A0A6I6MVL6)
  D-glyceraldehyde 3-phosphate + pyruvate + H(+) = 1-deoxy-D-xylulose 5-phosphate + CO2 [RHEA:12605]
